A KEGG organism pathway
Organism: Populus nigra (Lombardy poplar) (Eukaryotes > Plants > Eudicots > Willow family)
Genes are placed on KEGG's reference pathway by orthology. The organism may not use every step.

[Reaction sequence 1]
(1) Phosphoenolpyruvate => Oxaloacetate. Orthophosphate + Oxaloacetate <=> H2O + Phosphoenolpyruvate + CO2 (R00345, EC 4.1.1.31). Catalysed by phosphoenolpyruvate carboxylase: 133672496, 133692441, 133696830, 133703319, 133704817.
(2) Oxaloacetate <=> L-Aspartate. L-Aspartate + 2-Oxoglutarate <=> Oxaloacetate + L-Glutamate (R00355, EC 2.6.1.1). Catalysed by aspartate aminotransferase, cytoplasmic: 133674943, 133688033, 133688640; aspartate aminotransferase, mitochondrial: 133681433, 133688827.
(3) L-Aspartate <=> Oxaloacetate. Reaction R00355 (133674943, 133688033, 133688640, 133681433, 133688827), as in step 2 of reaction sequence 1.
(4) Oxaloacetate => (S)-Malate. (S)-Malate + NAD+ <=> Oxaloacetate + NADH + H+ (R00342, EC 1.1.1.37). Catalysed by malate dehydrogenase: 133690728, 133691642, 133695842, 133705164; malate dehydrogenase: 133670497, 133671416, 133672924, 133673448, 133679076, 133680979, 133699758, 133700224, 133703142.
(5) (S)-Malate => Pyruvate. (S)-Malate + NAD+ <=> Pyruvate + CO2 + NADH + H+ (R00214, EC 1.1.1.39). Catalysed by malate dehydrogenase (decarboxylating): 133682395, 133682432, 133690714, 133692794.
(6) Pyruvate <=> L-Alanine. L-Alanine + 2-Oxoglutarate <=> Pyruvate + L-Glutamate (R00258, EC 2.6.1.2). Catalysed by alanine transaminase: 133692265, 133702248; glutamate--glyoxylate aminotransferase: 133697272, 133704963.
(7) L-Alanine <=> Pyruvate. Reaction R00258 (133692265, 133702248, 133697272, 133704963), as in step 6 of reaction sequence 1.
(8) Pyruvate => Phosphoenolpyruvate. ATP + Pyruvate + Orthophosphate <=> AMP + Phosphoenolpyruvate + Diphosphate (R00206, EC 2.7.9.1). Catalysed by pyruvate, orthophosphate dikinase: 133697455.

[Reaction sequence 2]
(1) Phosphoenolpyruvate => Oxaloacetate. Reaction R00345 (133672496, 133692441, 133696830, 133703319, 133704817), as in step 1 of reaction sequence 1.
(2) Oxaloacetate => (S)-Malate. (S)-Malate + NADP+ <=> Oxaloacetate + NADPH + H+ (R00343, EC 1.1.1.82). Catalysed by malate dehydrogenase (NADP+): 133706032.
(3) (S)-Malate <=> Pyruvate + CO2. (S)-Malate + NADP+ <=> Pyruvate + CO2 + NADPH + H+ (R00216, EC 1.1.1.40). Catalysed by malate dehydrogenase (oxaloacetate-decarboxylating)(NADP+): 133673930, 133674124, 133688020, 133702366.
(4) Pyruvate => Phosphoenolpyruvate. Reaction R00206 (133697455), as in step 8 of reaction sequence 1.

[Reaction sequence 3]
(1) CO2 + D-Ribulose 1,5-bisphosphate => 3-Phospho-D-glycerate. D-Ribulose 1,5-bisphosphate + CO2 + H2O <=> 2 3-Phospho-D-glycerate (R00024, EC 4.1.1.39). Catalysed by ribulose-bisphosphate carboxylase small chain: 133671320, 133674104, 133699595.
(2) 3-Phospho-D-glycerate => 3-Phospho-D-glyceroyl phosphate. ATP + 3-Phospho-D-glycerate <=> ADP + 3-Phospho-D-glyceroyl phosphate (R01512, EC 2.7.2.3). Catalysed by phosphoglycerate kinase: 133677148, 133696894, 133697139, 133704821, 133705396.
(3) 3-Phospho-D-glyceroyl phosphate => D-Glyceraldehyde 3-phosphate. D-Glyceraldehyde 3-phosphate + Orthophosphate + NAD+ <=> 3-Phospho-D-glyceroyl phosphate + NADH + H+ (R01061, EC 1.2.1.12). Catalysed by glyceraldehyde 3-phosphate dehydrogenase (phosphorylating): 133675907, 133678630, 133697511, 133697780, 133697808, 133704138, 133705946. Alternatively: D-Glyceraldehyde 3-phosphate + Orthophosphate + NADP+ <=> 3-Phospho-D-glyceroyl phosphate + NADPH + H+ (R01063, EC 1.2.1.13). Catalysed by glyceraldehyde-3-phosphate dehydrogenase (NADP+) (phosphorylating): 133682745, 133691287, 133692630, 133694634.
(4) D-Glyceraldehyde 3-phosphate <=> Glycerone phosphate (R01015, EC 5.3.1.1). Catalysed by triosephosphate isomerase (TIM): 133679403, 133680550, 133695692, 133699929, 133700891, 133706000.
(5) D-Glyceraldehyde 3-phosphate + Glycerone phosphate => D-Fructose 1,6-bisphosphate. D-Fructose 1,6-bisphosphate <=> Glycerone phosphate + D-Glyceraldehyde 3-phosphate (R01068, EC 4.1.2.13). Catalysed by fructose-bisphosphate aldolase, class I: 133669326, 133673105, 133674358, 133680305, 133689603, 133697502, 133699534, 133703369, 133705595.
(6) D-Fructose 1,6-bisphosphate => D-Fructose 6-phosphate. D-Fructose 1,6-bisphosphate + H2O <=> D-Fructose 6-phosphate + Orthophosphate (R00762, EC 3.1.3.11). Catalysed by fructose-1,6-bisphosphatase I: 133670570, 133688791, 133691177, 133693887.
(7) D-Fructose 6-phosphate + D-Glyceraldehyde 3-phosphate <=> D-Erythrose 4-phosphate + D-Xylulose 5-phosphate (R01067, EC 2.2.1.1). Catalysed by transketolase: 133683078, 133690887, 133695617.
(8) D-Erythrose 4-phosphate + Glycerone phosphate => Sedoheptulose 1,7-bisphosphate. Sedoheptulose 1,7-bisphosphate <=> Glycerone phosphate + D-Erythrose 4-phosphate (R01829, EC 4.1.2.13). Catalysed by fructose-bisphosphate aldolase, class I: 133669326, 133673105, 133674358, 133680305, 133689603, 133697502, 133699534, 133703369, 133705595.
(9) From the product of step 7: D-Erythrose 4-phosphate + D-Fructose 6-phosphate => Sedoheptulose 7-phosphate + D-Glyceraldehyde 3-phosphate. Sedoheptulose 7-phosphate + D-Glyceraldehyde 3-phosphate <=> D-Erythrose 4-phosphate + D-Fructose 6-phosphate (R08575, EC 2.2.1.2). Catalysed by transaldolase: 133680792, 133686324, 133701774.
(10) From the product of step 8: Sedoheptulose 1,7-bisphosphate => Sedoheptulose 7-phosphate. Sedoheptulose 1,7-bisphosphate + H2O <=> Sedoheptulose 7-phosphate + Orthophosphate (R01845, EC 3.1.3.37). Catalysed by sedoheptulose-bisphosphatase: 133695908, 133705890.
(11) Sedoheptulose 7-phosphate + D-Glyceraldehyde 3-phosphate <=> D-Ribose 5-phosphate + D-Xylulose 5-phosphate (R01641, EC 2.2.1.1). Catalysed by transketolase: 133683078, 133690887, 133695617.
(12) D-Ribose 5-phosphate <=> D-Ribulose 5-phosphate (R01056, EC 5.3.1.6). Catalysed by ribose 5-phosphate isomerase A: 133669761, 133695086, 133697630, 133703033, 133703602, 133705746.
(13) From the product of step 11: D-Xylulose 5-phosphate => D-Ribulose 5-phosphate. D-Ribulose 5-phosphate <=> D-Xylulose 5-phosphate (R01529, EC 5.1.3.1). Catalysed by ribulose-phosphate 3-epimerase: 133675958.
(14) D-Ribulose 5-phosphate => D-Ribulose 1,5-bisphosphate. ATP + D-Ribulose 5-phosphate <=> ADP + D-Ribulose 1,5-bisphosphate (R01523, EC 2.7.1.19). Catalysed by phosphoribulokinase: 133675426, 133701351.

[Further reactions]
* Oxaloacetate => Phosphoenolpyruvate. ATP + Oxaloacetate <=> ADP + Phosphoenolpyruvate + CO2 (R00341, EC 4.1.1.49). Catalysed by phosphoenolpyruvate carboxykinase (ATP): 133672707, 133692035.

Name of this pathway: Carbon fixation in photosynthetic organisms - Populus nigra (Lombardy poplar)
KEGG pathway pnz00710
Class: Metabolism > Energy metabolism

[Modules complete in this genome]
* C4-dicarboxylic acid cycle, phosphoenolpyruvate carboxykinase type (M00170)
* C4-dicarboxylic acid cycle, NAD - malic enzyme type (M00171)
* C4-dicarboxylic acid cycle, NADP - malic enzyme type (M00172)
* CAM (Crassulacean acid metabolism), dark (M00168)
* CAM (Crassulacean acid metabolism), light (M00169)
